Ribosome biogenesis in eukaryotes - Corynebacterium endometrii
KEGG pathway cee03008
Organism: Corynebacterium endometrii (Prokaryotes > Bacteria > Actinomycetota > Corynebacterium)
Genes are placed on KEGG's reference pathway by orthology. The organism may not use every step.
Class: Genetic Information Processing > Translation

Ribosomes are the cellular factories responsible for making proteins. In eukaryotes, ribosome biogenesis involves the production and correct assembly of four rRNAs and about 80 ribosomal proteins. It requires hundreds of factors not present in the mature particle. In the absence of these proteins, ribosome biogenesis is stalled and cell growth is terminated even under optimal growth conditions. The primary pre-rRNA transcript is assembled into the 90S pre-ribosome, which contains both 40S and 60S assembly factors. Within this complex, the pre-rRNA is cleaved. pre-60S ribosomes are subjected to several sequential processing steps in the nucleoplasm involving numerous assembly intermediates before it is exported to the cytoplasm and matured into the 60S ribosomal subunit. The pre-40S ribosome is matured to the small ribosomal subunit in the cytoplasm by cleavage.

## Genes
rnc (CENDO_07310): Ribonuclease 3 [K03685; EC 3.1.26.3]
orn (CENDO_08980): Oligoribonuclease [K13288; EC 3.1.-.-]
